Primary immunodeficiency - Prionailurus bengalensis (leopard cat)
KEGG pathway pbg05340
Organism: Prionailurus bengalensis (leopard cat) (Eukaryotes > Animals > Mammals > Carnivora)
The steps and any description are KEGG's general ones. This genome's genes are matched to them by orthology.
Class: Human Diseases > Immune disease

[Genes]
ADA (122496232): adenosine deaminase isoform X1 [K01488; EC 3.5.4.4]
CD40 (122467321): tumor necrosis factor receptor superfamily member 5 [K03160]
CD40LG (122477353): CD40 ligand [K03161]
UNG (122470344): uracil-DNA glycosylase isoform X1 [K03648; EC 3.2.2.27]
IL2RG (122477318): cytokine receptor common subunit gamma [K05070]
IL7R (122494662): interleukin-7 receptor subunit alpha [K05072]
TNFRSF13B (122485064): tumor necrosis factor receptor superfamily member 13B [K05150]
TNFRSF13C (122472833): tumor necrosis factor receptor superfamily member 13C [K05151]
TAP1 (122489371): antigen peptide transporter 1 [K05653; EC 7.4.2.14]
TAP2 (122489373): antigen peptide transporter 2 [K05654; EC 7.4.2.14]
LCK (122480237): tyrosine-protein kinase Lck isoform X1 [K05856; EC 2.7.10.2]
CD3D (122483025): T-cell surface glycoprotein CD3 delta chain isoform X1 [K06450]
CD3E (122483024): T-cell surface glycoprotein CD3 epsilon chain [K06451]
CD4 (122473566): T-cell surface glycoprotein CD4 [K06454]
CD8A (122497142): T-cell surface glycoprotein CD8 alpha chain [K06458]
CD8B (122497144): T-cell surface glycoprotein CD8 beta chain [K06459]
CD19 (122471513): B-lymphocyte antigen CD19 isoform X1 [K06465]
122478539: receptor-type tyrosine-protein phosphatase C-like isoform X1 [K06478; EC 3.1.3.48]
CD79A (122493964): B-cell antigen receptor complex-associated protein alpha chain [K06506]
ICOS (122481676): inducible T-cell costimulator [K06713]
122469619: immunoglobulin delta heavy chain-like [K06856]
IKBKG (122477442): NF-kappa-B essential modulator isoform X1 [K07210]
122496751: tyrosine-protein kinase ZAP-70 isoform X1 [K07360; EC 2.7.10.2]
BTK (122477972): tyrosine-protein kinase BTK [K07370; EC 2.7.10.2]
BLNK (122493071): B-cell linker protein [K07371]
CIITA (122471671): MHC class II transactivator isoform X1 [K08060; EC 2.7.11.1]
RFX5 (122481163): DNA-binding protein RFX5 [K08061]
RFXANK (122487136): regulatory factor X-associated ankyrin-containing protein [K08062]
RFXAP (122476973): regulatory factor X-associated protein [K08063]
AIRE (122492243): autoimmune regulator [K10603]
RAG1 (122483713): V(D)J recombination-activating protein 1 [K10628; EC 2.3.2.27]
DCLRE1C (122473256): DNA cross-link repair 1C protein [K10887; EC 3.1.-.-]
RAG2 (122483714): recombination-activating protein 2 [K10988]
AICDA (122472688): single-stranded DNA cytosine deaminase [K10989; EC 3.5.4.38]
JAK3 (122487079): tyrosine-protein kinase JAK3 [K11218; EC 2.7.10.2]
ORAI1 (122470191): calcium release-activated calcium channel protein 1 [K16056]
